NAD(+) biosynthesis in Acidipropionibacterium virtanenii

Class: Cofactor biosynthesis. Proteins placed by automatic annotation (unreviewed entries).

Sub-pathway: iminoaspartate from L-aspartate (oxidase route)
Step 1 of 1: L-aspartate oxidase (EC 1.4.3.16). Genes: nadB (JS278_01883, A0A344UUU1)
  L-aspartate + O2 = iminosuccinate + H2O2 [RHEA:25876]

Sub-pathway: nicotinate D-ribonucleotide from nicotinate
Step 1 of 1: nicotinate phosphoribosyltransferase (EC 6.3.4.21). Genes: pncB1 (JS278_01104, A0A344USN9)
  5-phospho-alpha-D-ribose 1-diphosphate + nicotinate + ATP + H2O = nicotinate beta-D-ribonucleotide + ADP + phosphate + diphosphate [RHEA:36163]

Sub-pathway: nicotinate D-ribonucleotide from quinolinate
Step 1 of 1: nicotinate-nucleotide diphosphorylase (carboxylating) (EC 2.4.2.19). Genes: nadC (JS278_01884, A0A344UUU2)
  nicotinate beta-D-ribonucleotide + CO2 + diphosphate = quinolinate + 5-phospho-alpha-D-ribose 1-diphosphate + 2 H(+) [RHEA:12733]

Sub-pathway: deamido-NAD(+) from nicotinate D-ribonucleotide
Step 1 of 1: nicotinate-nucleotide adenylyltransferase (EC 2.7.7.18). Genes: nadD (JS278_01990, A0A344UV46)
  nicotinate beta-D-ribonucleotide + ATP + H(+) = deamido-NAD(+) + diphosphate [RHEA:22860]

Sub-pathway: NAD(+) from deamido-NAD(+) (L-Gln route)
Step 1 of 1: NAD(+) synthase (glutamine-hydrolyzing) (EC 6.3.5.1). Genes: nadE_1 (JS278_00208, A0A344UQ57)
  deamido-NAD(+) + L-glutamine + ATP + H2O = L-glutamate + AMP + diphosphate + NAD(+) + H(+) [RHEA:24384]

Sub-pathway: NAD(+) from deamido-NAD(+) (ammonia route)
Step 1 of 1: NAD(+) synthase (EC 6.3.1.5). Genes: nadE_2 (JS278_01532, A0A344UTU8)
  deamido-NAD(+) + NH4(+) + ATP = AMP + diphosphate + NAD(+) + H(+) [RHEA:21188]

Not placed at a step:
Other members. Genes: nadA (JS278_01882, A0A344UUU0)
